Organism: Brassica rapa
Source: MapMan bin assignment (PLAZA 5.0)

Genes assigned to this bin (2):
- BraA01t01111Z
- BraA09t39032Z

MapMan bin: Amino acid metabolism > biosynthesis > aspartate family > aspartate-derived amino acids > bifunctional homoserine dehydrogenase and aspartate kinase
Identifier: 4.1.2.2.4
Parent bin: Amino acid metabolism > biosynthesis > aspartate family > aspartate-derived amino acids
